MapMan bin: RNA homeostasis > mRNA degradation > mRNA deadenylation
Species: Solanum tuberosum
Database: MapMan bin assignment (Mercator4 v7, UniTato)
Identifier: 16.1.1
Parent bin: RNA homeostasis > mRNA degradation
Child terms with annotated genes: RNA homeostasis > mRNA degradation > mRNA deadenylation > CCR4-NOT complex (34)

RNA homeostasis > mRNA degradation > mRNA deadenylation > CCR4-NOT complex (34):
- Soltu.DM.01G003220
- Soltu.DM.01G031420
- Soltu.DM.03G008420
- Soltu.DM.03G010630
- Soltu.DM.03G031160
- Soltu.DM.04G006060
- Soltu.DM.04G015350
- Soltu.DM.04G015360
- Soltu.DM.04G019160
- Soltu.DM.05G018290
- Soltu.DM.05G018330
- Soltu.DM.05G018340
- Soltu.DM.06G005060
- Soltu.DM.06G024080
- Soltu.DM.06G029420
- Soltu.DM.06G031060
- Soltu.DM.07G003290
- Soltu.DM.07G017070
- Soltu.DM.07G017090
- Soltu.DM.07G017100
- Soltu.DM.07G017120
- Soltu.DM.07G017130
- Soltu.DM.10G001290
- Soltu.DM.10G001350
- Soltu.DM.10G001370
- Soltu.DM.10G029000
- Soltu.DM.11G016180
- Soltu.DM.11G017220
- Soltu.DM.11G022180
- Soltu.DM.11G025880
- Soltu.DM.11G026370
- Soltu.DM.12G015830
- Soltu.DM.12G015840
- Soltu.DM.12G021530
